Organism: Nocardioides daedukensis. Proteins placed by automatic annotation (unreviewed entries).

Sub-pathway: L-kynurenine from L-tryptophan
Step 1 of 2: tryptophan 2,3-dioxygenase (EC 1.13.11.11). Genes: kynA (BJ980_003328, A0A7Y9UW37)
  L-tryptophan + O2 = N-formyl-L-kynurenine [RHEA:24536]

Pathway: L-tryptophan degradation via kynurenine pathway (amino-acid degradation) in Nocardioides daedukensis.
